Oxidative phosphorylation - Agromyces mangrovi Wang et al. 2018
KEGG pathway amav00190
Organism: Agromyces mangrovi Wang et al. 2018 (Prokaryotes > Bacteria > Actinomycetota > Agromyces)
Projected from a reference pathway through KEGG orthologs, so not all of it need apply to this organism.
Class: Metabolism > Energy metabolism

Reactions:
Succinate + Quinone => Fumarate + Hydroquinone. Quinone + Succinate <=> Hydroquinone + Fumarate (R02164, EC 1.3.5.1). Catalysed by succinate dehydrogenase flavoprotein subunit: sdhA (GCM10025877_26740); succinate dehydrogenase iron-sulfur subunit: GCM10025877_26730; succinate dehydrogenase cytochrome b subunit: GCM10025877_26760; succinate dehydrogenase membrane anchor subunit: GCM10025877_26750.

Other genes on the map:
GCM10025877_04700: dehydrogenase [K03885; EC 1.6.5.9]
GCM10025877_32710: ubiquinol-cytochrome c reductase [K03890; EC 7.1.1.8]
GCM10025877_32700: menaquinol-cytochrome c reductase cytochrome b subunit [K03891; EC 7.1.1.8]
GCM10025877_32720: cystathionine beta-lyase [K03889; EC 7.1.1.8]
ctaB (GCM10025877_34000): protoheme IX farnesyltransferase [K02257; EC 2.5.1.141]
ctaF (GCM10025877_32680): putative cytochrome c oxidase polypeptide 4 [K27109; EC 7.1.1.9]
ctaE (GCM10025877_32730): putative cytochrome c oxidase subunit 3 [K02276; EC 7.1.1.9]
ctaD1 (GCM10025877_32670): putative cytochrome c oxidase subunit 1-alpha [K02274; EC 7.1.1.9]
GCM10025877_32660: cytochrome c oxidase subunit II [K02275; EC 7.1.1.9]
GCM10025877_33990: protein required for cytochrome oxidase assembly [K02259; EC 1.17.99.9]
cydA (GCM10025877_31760): cytochrome ubiquinol oxidase subunit I [K00425; EC 7.1.1.7]
cydB (GCM10025877_31770): cytochrome c oxidase assembly protein [K00426; EC 7.1.1.7]
atpA (GCM10025877_28380): ATP synthase subunit alpha [K02111; EC 7.1.2.2, 7.2.2.1]
atpD (GCM10025877_28400): ATP synthase subunit beta [K02112; EC 7.1.2.2, 7.2.2.1]
atpG (GCM10025877_28390): ATP synthase gamma chain [K02115]
atpH (GCM10025877_28370): ATP synthase subunit delta [K02113]
GCM10025877_28410: hypothetical protein [K02114]
atpB (GCM10025877_28340): ATP synthase subunit a [K02108]
atpF (GCM10025877_28360): ATP synthase subunit b [K02109]
GCM10025877_28350: ATP synthase subunit c [K02110]
ppa (GCM10025877_09140): inorganic pyrophosphatase [K01507; EC 3.6.1.1]
ppk (GCM10025877_06570): polyphosphate kinase [K00937; EC 2.7.4.1]
GCM10025877_10650: polyphosphate kinase 2 [K22468; EC 2.7.4.34]

Modules complete in this genome:
Succinate dehydrogenase, prokaryotes (M00149)
Cytochrome bc1 complex respiratory unit (M00151)
Cytochrome c oxidase, prokaryotes (M00155)
F-type ATPase, prokaryotes and chloroplasts (M00157)
